Glycine, serine, alanine, and threonine metabolism in Ralstonia insidiosa FC1138
Subsystem of AGORA2 Ralstonia insidiosa FC1138, a genome-scale metabolic model of Ralstonia insidiosa FC1138, version 2.01. It holds 22 reactions and 31 genes.

- L-aspartate + ATP => 4-Phospho-L-aspartate + ADP in the cytosol. aspartate kinase, irreversible, encoded by ACS15_RS10520.
- L-Aspartate 4-semialdehyde + NADP+ + phosphate <=> 4-Phospho-L-aspartate + H+ + NADPH in the cytosol. aspartate-semialdehyde dehydrogenase (EC 1.2.1.11), encoded by ACS15_RS05665.
- Choline + NAD+ => betaine aldehyde + H+ + NADH in the cytosol. choline dehydrogenase (EC 1.1.1.-, 1.1.1.1), encoded by ACS15_RS17970 or ACS15_RS01200.
- betaine aldehyde + H2O + NAD+ => glycine betaine + 2 H+ + NADH in the cytosol. betaine-aldehyde dehydrogenase (EC 1.2.1.8), encoded by ACS15_RS01195 or ACS15_RS08415.
- betaine aldehyde + H2O + NADP+ => glycine betaine + 2 H+ + NADPH in the cytosol. betaine-aldehyde dehydrogenase (EC 1.2.1.8), encoded by ACS15_RS01195 or ACS15_RS08415.
- H+ + 3-hydroxypyruvate + NADH <=> D-glycerate + NAD+ in the cytosol. glycerate dehydrogenase (EC 1.1.1.29), encoded by ACS15_RS11195.
- H+ + 3-hydroxypyruvate + NADPH <=> D-glycerate + NADP+ in the cytosol. Glycerate dehydrogenase (NADP) (EC 1.1.1.79, 1.1.1.81), encoded by ACS15_RS11195.
- L-homoserine + NAD+ <=> L-Aspartate 4-semialdehyde + H+ + NADH in the cytosol. homoserine dehydrogenase (NADH) (EC 1.1.1.3), encoded by ACS15_RS09640.
- L-homoserine + NADP+ <=> L-Aspartate 4-semialdehyde + H+ + NADPH in the cytosol. homoserine dehydrogenase (NADPH) (EC 1.1.1.3), encoded by ACS15_RS09640.
- ATP + L-homoserine => ADP + H+ + O-phosphonato-L-homoserine(2-) in the cytosol. homoserine kinase (EC 2.7.1.39), encoded by ACS15_RS04490 or ACS15_RS17600.
- H2O + O-phosphonato-L-homoserine(2-) => phosphate + L-threonine in the cytosol. Threonine Synthase (EC 4.2.3.1), encoded by ACS15_RS09635.
- L-threonine <=> Acetaldehyde + Glycine in the cytosol. Threonine Aldolase (EC 4.1.2.5), encoded by ACS15_RS12085.
- Glycine + H+ + Lipoylprotein => S-Aminomethyldihydrolipoylprotein + CO2 in the cytosol. glycine-cleavage complex (EC 1.4.4.2), encoded by ACS15_RS17065.
- S-Aminomethyldihydrolipoylprotein + 5,6,7,8-Tetrahydrofolate => Dihydrolipolprotein + 5,10-Methylenetetrahydrofolate + Ammonium in the cytosol. glycine cleavage complex (EC 2.1.2.10), encoded by ACS15_RS17055 and ACS15_RS17060.
- Dihydrolipolprotein + NAD+ => H+ + Lipoylprotein + NADH in the cytosol. glycine-cleavage complex (EC 1.8.1.4), encoded by (ACS15_RS17065 and ACS15_RS17060) or unknown genes and ACS15_RS17060).
- L-serine + 5,6,7,8-Tetrahydrofolate <=> Glycine + H2O + 5,10-Methylenetetrahydrofolate in the cytosol. Glycine Hydroxymethyltransferase, Reversible (EC 2.1.2.1), encoded by ACS15_RS04000.
- Acetyl-CoA + Glycine <=> L-2-amino-3-oxobutanoic acid + CoA in the cytosol. glycine C-acetyltransferase (EC 2.3.1.29), encoded by ACS15_RS24745.
- NAD+ + L-threonine => L-2-amino-3-oxobutanoic acid + H+ + NADH in the cytosol. L-threonine dehydrogenase (EC 1.1.1.103), encoded by ACS15_RS24740.
- L-threonine => 2-Oxobutanoate + Ammonium in the cytosol. L-Threonine Deaminase (EC 4.3.1.19), encoded by ACS15_RS02145.
- 3-Phospho-D-glycerate + NAD+ <=> 3-phosphonatooxypyruvate(3-) + H+ + NADH in the cytosol. 3-Phospho-D-glycerateNAD+ 2-oxidoreductase (EC 1.1.1.95), encoded by ACS15_RS22255 or ACS15_RS00870 or ACS15_RS26965 or ACS15_RS19510 or ACS15_RS18470 or ACS15_RS23465 or ACS15_RS26445.
- 3-phosphonatooxypyruvate(3-) + L-glutamate => 2-Oxoglutarate + O-Phospho-L-serine in the cytosol. Phosphoserine Transaminase (EC 2.6.1.52), encoded by ACS15_RS11850.
- H2O + O-Phospho-L-serine => phosphate + L-serine in the cytosol. Phosphoserine Phosphatase (L-Serine) (EC 3.1.3.3), encoded by ACS15_RS07490 or ACS15_RS24835 or ACS15_RS21220 or ACS15_RS13655.